Organism: Flavobacterium aciduliphilum. Proteins placed by automatic annotation (unreviewed entries).

Member: ribonucleoside-diphosphate reductase (EC 1.17.4.1). Genes: CLV55_10664 (A0A328YG83)
  a 2'-deoxyribonucleoside 5'-diphosphate + [thioredoxin]-disulfide + H2O = a ribonucleoside 5'-diphosphate + [thioredoxin]-dithiol [RHEA:23252]
Other members. Genes: CLV55_10665 (A0A328YNQ6)

Pathway: DNA replication (genetic information processing) in Flavobacterium aciduliphilum.
